Gluconeogenesis in Poecilia latipinna

Class: Carbohydrate biosynthesis. Proteins placed by automatic annotation (unreviewed entries).

Member: phosphoenolpyruvate carboxykinase (GTP) (EC 4.1.1.32). Genes: ENSPLAG00000008227.1 (A0A3B3U0G6)
  oxaloacetate + GTP = phosphoenolpyruvate + GDP + CO2 [RHEA:10388]
  L-seryl-[protein] + GTP = O-phospho-L-seryl-[protein] + GDP + H(+) [RHEA:64020]
Member: fructose-bisphosphatase (EC 3.1.3.11). Genes: ENSPLAG00000016241.1 (A0A3B3UHL1), ENSPLAG00000021376.1 (A0A3B3VZ71), ENSPLAG00000021337.1 (A0A3B3VZM4)
  beta-D-fructose 1,6-bisphosphate + H2O = beta-D-fructose 6-phosphate + phosphate [RHEA:11064]
Member: glucose-6-phosphatase (EC 3.1.3.9). Genes: ENSPLAG00000019249.1 (A0A3B3URM6)
  D-glucose 6-phosphate + H2O = D-glucose + phosphate [RHEA:16689]
Member: triose-phosphate isomerase (EC 5.3.1.1); methylglyoxal synthase (EC 4.2.3.3). Genes: ENSPLAG00000012565.1 (A0A3B3UAT0), ENSPLAG00000000754.1 (A0A3B3V6W6)
  D-glyceraldehyde 3-phosphate = dihydroxyacetone phosphate [RHEA:18585]
  dihydroxyacetone phosphate = methylglyoxal + phosphate [RHEA:17937]
Other members. Genes: ENSPLAG00000009005.1 (A0A3B3U0W0), ENSPLAG00000022856.1 (A0A3B3UZI2), ENSPLAG00000019221.1 (A0A3B3VWS6), ENSPLAG00000021065.1 (A0A3B3VZ79)
